GMP biosynthesis in Lasius niger

Class: Purine metabolism. Proteins placed by automatic annotation (unreviewed entries).

Member: pyruvate kinase (EC 2.7.1.40). Genes: RF55_13636 (A0A0J7KA17)
  pyruvate + ATP = phosphoenolpyruvate + ADP + H(+) [RHEA:18157]
Other members. Genes: RF55_6750 (A0A0J7KS53)
